One subsystem of EMBL GEMs Liberibacter crescens BT 1, a genome-scale metabolic model of Liberibacter crescens BT 1: 5 reactions and 1 gene.
The model file names no subsystems; reactions are grouped by the subsystem or pathway that their identifiers have in BiGG, VMH, KEGG or MetaCyc, so a group may be only a fragment of its pathway.

1. 4-Hydroxybenzoate transport (extracellular)
   4-Hydroxybenzoate [extracellular space] <=> 4-Hydroxybenzoate [periplasm]
   Genes: WP_015273077.1

2. Benzoate transport via diffusion (extracellular to periplasm)
   Benzoate [extracellular space] <=> Benzoate [periplasm]
   Genes: WP_015273077.1

3. KDO(2)-lipid IV A transport via vector (periplasm to extracellular)
   KDO(2)-lipid IV(A) [periplasm] => KDO(2)-lipid IV(A) [extracellular space]

4. Oxalate:Formate antiporter (extracellular to periplasm)
   Oxalate [extracellular space] <=> Oxalate [periplasm]
   Genes: WP_015273077.1

5. Toluene  outer membrane porin transport
   Toluene [extracellular space] <=> Toluene [periplasm]
   Genes: WP_015273077.1

Subsystem: Transport, Outer Membrane